Target: A6IWV0
Organism: Rattus norvegicus (translated from human by orthology)
Evidence: text mining, prediction, high-throughput screens or automatic expansion of pathway diagrams; not curated as such by hand
Identifier: A6IWV0

Text-mined or predicted regulation:
Transcription factors without a cited paper, each regulates transcription of A6IWV0: A0A8I5ZMQ8, A6IHU9, Egr1, Fos, Foxa1, Hnf4a, Mitf, Prdm14, Runx1, Tal1, Tfap2c, Tp53 [PAZAR, DoRothEA confidence D]; A0A8I6AEB9, Mbd1 [ReMap, DoRothEA confidence D]